Organism: Arabidopsis halleri
Source: PlantRegMap
Method: promoter motif matches that lie in conserved elements or pass the FunTFBS conservation filter

Targets with a functional binding site (FunTFBS) (23):
Araha.0118s0004, Araha.0138s0030, Araha.0298s0004, Araha.0403s0009, Araha.0437s0001, Araha.1578s0028, Araha.18444s0003, Araha.18703s0006, Araha.19350s0003, Araha.21824s0001, Araha.22085s0001, Araha.22441s0001, Araha.22702s0001, Araha.2452s0001, Araha.30146s0002, Araha.4014s0003, Araha.4538s0029, Araha.46068s0002, Araha.51704s0003, Araha.6755s0003, Araha.7305s0004, Araha.7513s0011, Araha.8819s0022

Targets with a motif in a conserved element (146):
Araha.8772s0003, Araha.28943s0003, Araha.4757s0001, Araha.10817s0011, Araha.1020s0002, Araha.9118s0011, Araha.8772s0004, Araha.4647s0009, Araha.21866s0003, Araha.1906s0014, Araha.30018s0001, Araha.11630s0008, Araha.24237s0009, Araha.18846s0007, Araha.1412s0007, Araha.13126s0003, Araha.33366s0003, Araha.8008s0007, Araha.0665s0005, Araha.2816s0006, Araha.9118s0012, Araha.24127s0008, Araha.65387s0002, Araha.1403s0006, Araha.0620s0005,
Araha.5942s0009, Araha.0838s0006, Araha.1610s0012, Araha.6467s0011, Araha.5498s0018, Araha.15352s0004, Araha.30365s0003, Araha.4280s0007, Araha.15563s0001, Araha.38479s0005, Araha.41394s0002, Araha.5904s0007, Araha.3091s0013, Araha.0937s0002, Araha.18750s0007, Araha.2504s0013, Araha.2210s0002, Araha.16688s0003, Araha.4353s0013, Araha.7377s0002, Araha.27797s0001, Araha.8148s0002, Araha.5675s0006, Araha.0425s0020, Araha.2050s0001,
Araha.11242s0008, Araha.15726s0001, Araha.64658s0001, Araha.1323s0002, Araha.12619s0009, Araha.1138s0018, Araha.9041s0004, Araha.3362s0043, Araha.3931s0001, Araha.21362s0004, Araha.1832s0011, Araha.7600s0001, Araha.2506s0013, Araha.5406s0004, Araha.4965s0005, Araha.22999s0007, Araha.11551s0012, Araha.23215s0002, Araha.13651s0001, Araha.16112s0001, Araha.11753s0002, Araha.0368s0007, Araha.3417s0004, Araha.0464s0002, Araha.0879s0004,
Araha.5150s0011, Araha.2690s0004, Araha.8703s0002, Araha.10283s0007, Araha.6343s0010, Araha.13949s0002, Araha.15521s0017, Araha.21866s0004, Araha.9087s0007, Araha.8608s0006, Araha.1578s0016, Araha.13048s0006, Araha.7743s0007, Araha.12632s0009, Araha.3248s0006, Araha.15805s0003, Araha.14387s0014, Araha.16688s0004, Araha.5856s0016, Araha.24337s0001, Araha.29413s0010, Araha.12691s0002, Araha.3105s0039, Araha.33476s0001, Araha.3134s0012,
Araha.16335s0001, Araha.8312s0003, Araha.2941s0003, Araha.7430s0002, Araha.5092s0013, Araha.19845s0015, Araha.16574s0003, Araha.0863s0007, Araha.3362s0017, Araha.3323s0004, Araha.7254s0013, Araha.1835s0011, Araha.3362s0016, Araha.1742s0005, Araha.4531s0006, Araha.40396s0002, Araha.6742s0002, Araha.5366s0011, Araha.5150s0013, Araha.3199s0005, Araha.6467s0010, Araha.14397s0009, Araha.12988s0002, Araha.3449s0010, Araha.4874s0001,
Araha.1442s0001, Araha.68467s0002, Araha.1612s0029, Araha.30680s0003, Araha.3802s0007, Araha.3451s0007, Araha.23100s0003, Araha.3842s0008, Araha.48377s0002, Araha.11357s0009, Araha.10552s0001, Araha.22650s0001, Araha.26208s0003, Araha.3864s0008, Araha.66739s0003, Araha.15627s0019, Araha.2368s0001, Araha.5498s0019, Araha.5820s0005, Araha.0395s0003, Araha.13524s0001

Regulon: Araha.24359s0001 targets
